# Histidine metabolism - Thermothielavioides terrestris
KEGG pathway ttt00340
Organism: Thermothielavioides terrestris (Eukaryotes > Fungi > Ascomycetes > Sordariomycetes)
Derived from the reference map by orthology, which does not show that the pathway is active here.
Class: Metabolism > Amino acid metabolism

Histidine biosynthesis, PRPP => histidine (module M00026, complete in this genome)
Step 1: 5-Phospho-alpha-D-ribose 1-diphosphate <=> 1-(5-Phospho-D-ribosyl)-ATP. 1-(5-Phospho-D-ribosyl)-ATP + Diphosphate <=> ATP + 5-Phospho-alpha-D-ribose 1-diphosphate (R01071, EC 2.4.2.17). Catalysed by ATP phosphoribosyltransferase: THITE_2113355.
Step 2: 1-(5-Phospho-D-ribosyl)-ATP => Phosphoribosyl-AMP. 1-(5-Phospho-D-ribosyl)-ATP + H2O <=> Phosphoribosyl-AMP + Diphosphate (R04035, EC 3.6.1.31). Catalysed by phosphoribosyl-ATP pyrophosphohydrolase / phosphoribosyl-AMP cyclohydrolase / histidinol dehydrogenase: THITE_2113599.
Step 3: Phosphoribosyl-AMP => 5-(5-Phospho-D-ribosylaminoformimino)-1-(5-phosphoribosyl)-imidazole-4-carboxamide. Phosphoribosyl-AMP + H2O <=> 5-(5-Phospho-D-ribosylaminoformimino)-1-(5-phosphoribosyl)-imidazole-4-carboxamide (R04037, EC 3.5.4.19). Catalysed by phosphoribosyl-ATP pyrophosphohydrolase / phosphoribosyl-AMP cyclohydrolase / histidinol dehydrogenase: THITE_2113599.
Step 4: 5-(5-Phospho-D-ribosylaminoformimino)-1-(5-phosphoribosyl)-imidazole-4-carboxamide <=> N-(5'-Phospho-D-1'-ribulosylformimino)-5-amino-1-(5''-phospho-D-ribosyl)-4-imidazolecarboxamide (R04640, EC 5.3.1.16). Catalysed by phosphoribosylformimino-5-aminoimidazole carboxamide ribotide isomerase: THITE_2119446.
Step 5: N-(5'-Phospho-D-1'-ribulosylformimino)-5-amino-1-(5''-phospho-D-ribosyl)-4-imidazolecarboxamide => D-erythro-1-(Imidazol-4-yl)glycerol 3-phosphate. N-(5'-Phospho-D-1'-ribulosylformimino)-5-amino-1-(5''-phospho-D-ribosyl)-4-imidazolecarboxamide + L-Glutamine <=> D-erythro-1-(Imidazol-4-yl)glycerol 3-phosphate + 1-(5'-Phosphoribosyl)-5-amino-4-imidazolecarboxamide + L-Glutamate (R04558, EC 4.3.2.10). Catalysed by imidazole glycerol-phosphate synthase: THITE_2109223.
Step 6: D-erythro-1-(Imidazol-4-yl)glycerol 3-phosphate => 3-(Imidazol-4-yl)-2-oxopropyl phosphate. D-erythro-1-(Imidazol-4-yl)glycerol 3-phosphate <=> 3-(Imidazol-4-yl)-2-oxopropyl phosphate + H2O (R03457, EC 4.2.1.19). Catalysed by imidazoleglycerol-phosphate dehydratase: THITE_2106862.
Step 7: 3-(Imidazol-4-yl)-2-oxopropyl phosphate <=> L-Histidinol phosphate. L-Histidinol phosphate + 2-Oxoglutarate <=> 3-(Imidazol-4-yl)-2-oxopropyl phosphate + L-Glutamate (R03243, EC 2.6.1.9). Catalysed by histidinol-phosphate aminotransferase: THITE_2122549.
Step 8: L-Histidinol phosphate => L-Histidinol. L-Histidinol phosphate + H2O <=> L-Histidinol + Orthophosphate (R03013, EC 3.1.3.15). Catalysed by histidinol-phosphatase (PHP family): THITE_2122512.
Step 9: L-Histidinol => L-Histidinal. L-Histidinol + NAD+ <=> L-Histidinal + NADH + H+ (R03012, EC 1.1.1.23). Catalysed by phosphoribosyl-ATP pyrophosphohydrolase / phosphoribosyl-AMP cyclohydrolase / histidinol dehydrogenase: THITE_2113599.
Step 10: L-Histidinal => L-Histidine. L-Histidinal + H2O + NAD+ <=> L-Histidine + NADH + H+ (R01163, EC 1.1.1.23). Catalysed by phosphoribosyl-ATP pyrophosphohydrolase / phosphoribosyl-AMP cyclohydrolase / histidinol dehydrogenase: THITE_2113599.

Further reactions
S-(Hercyn-2-yl)-L-cysteine S-oxide => Ergothioneine. S-(Hercyn-2-yl)-L-cysteine S-oxide + Reduced acceptor <=> Ergothioneine + Pyruvate + Ammonia + Acceptor (R11023, EC 4.4.1.36). Catalysed by hercynylcysteine S-oxide lyase: THITE_2116237.
Imidazole-4-acetaldehyde => Imidazole-4-acetate. Imidazole-4-acetaldehyde + NAD+ + H2O <=> Imidazole-4-acetate + NADH + H+ (R04065, EC 1.2.1.3). Catalysed by aldehyde dehydrogenase (NAD+): THITE_2109382, THITE_2119481, THITE_2123173.
Carnosine => beta-Alanyl-N(pi)-methyl-L-histidine. S-Adenosyl-L-methionine + Carnosine <=> S-Adenosyl-L-homocysteine + beta-Alanyl-N(pi)-methyl-L-histidine (R02144, EC 2.1.1.22). Catalysed by carnosine N-methyltransferase: THITE_2108189.

Modules complete in this genome
Histidine biosynthesis, PRPP => histidine (M00026)
